Photosynthesis > photophosphorylation > ATP synthase complex > membrane CF0 subcomplex > subunit a
Galdieria sulphuraria, MapMan bin assignment (Mercator4 X4, Ensembl Plants 39)

Identifier: 1.1.9.1.1
Parent bin: Photosynthesis > photophosphorylation > ATP synthase complex > membrane CF0 subcomplex

Genes assigned to this bin (1):
- Gasu_40610
